Pathway: Pentose phosphate pathway - Rhizobium laguerreae
KEGG pathway rlw00030
Organism: Rhizobium laguerreae (Prokaryotes > Bacteria > Alphaproteobacteria > Rhizobium)
Projected from a reference pathway through KEGG orthologs, so not all of it need apply to this organism.
Class: Metabolism > Carbohydrate metabolism

The pentose phosphate pathway is a process of glucose turnover that produces NADPH as reducing equivalents and pentoses as essential parts of nucleotides. There are two different phases in the pathway. One is irreversible oxidative phase in which glucose-6P is converted to ribulose-5P by oxidative decarboxylation, and NADPH is generated. The other is reversible non-oxidative phase in which phosphorylated sugars are interconverted to generate xylulose-5P, ribulose-5P, and ribose-5P. Phosphoribosyl pyrophosphate (PRPP) formed from ribose-5P is an activated compound used in the biosynthesis of histidine and purine/pyrimidine nucleotides. This pathway map also shows the Entner-Doudoroff pathway where 6-P-gluconate is dehydrated and then cleaved into pyruvate and glyceraldehyde-3P.

Pentose phosphate pathway (Pentose phosphate cycle) (module M00004, complete in this genome):
Step 1: beta-D-Glucose 6-phosphate => D-Glucono-1,5-lactone 6-phosphate. beta-D-Glucose 6-phosphate + NADP+ <=> D-Glucono-1,5-lactone 6-phosphate + NADPH + H+ (R02736, EC 1.1.1.363, 1.1.1.49). Catalysed by glucose-6-phosphate 1-dehydrogenase: zwf (RlegWSM1455_01880), zwf (RlegWSM1455_04810). Alternatively: beta-D-Glucose 6-phosphate + NAD+ <=> D-Glucono-1,5-lactone 6-phosphate + NADH + H+ (R10907, EC 1.1.1.363). Catalysed by glucose-6-phosphate 1-dehydrogenase: zwf.
Step 2: D-Glucono-1,5-lactone 6-phosphate => 6-Phospho-D-gluconate. D-Glucono-1,5-lactone 6-phosphate + H2O <=> 6-Phospho-D-gluconate (R02035, EC 3.1.1.31). Catalysed by 6-phosphogluconolactonase: pgl (RlegWSM1455_01875).
Step 3: 6-Phospho-D-gluconate => D-Ribulose 5-phosphate. 6-Phospho-D-gluconate + NADP+ <=> D-Ribulose 5-phosphate + CO2 + NADPH + H+ (R01528, EC 1.1.1.44). Catalysed by 6-phosphogluconate dehydrogenase: gnd (RlegWSM1455_17840), gndA (RlegWSM1455_11815). Alternatively: 6-Phospho-D-gluconate + NAD+ <=> D-Ribulose 5-phosphate + CO2 + NADH + H+ (R10221, EC 1.1.1.343). Catalysed by 6-phosphogluconate dehydrogenase: gnd, gndA.
Step 4: D-Ribulose 5-phosphate <=> D-Xylulose 5-phosphate (R01529, EC 5.1.3.1). Catalysed by ribulose-phosphate 3-epimerase: RlegWSM1455_24085, rpe (RlegWSM1455_10745).
Step 5: From the product of step 3: D-Ribulose 5-phosphate <=> D-Ribose 5-phosphate. D-Ribose 5-phosphate <=> D-Ribulose 5-phosphate (R01056, EC 5.3.1.6). Catalysed by ribose 5-phosphate isomerase A: rpiA (RlegWSM1455_11225).
Step 6: D-Ribose 5-phosphate + D-Xylulose 5-phosphate <=> Sedoheptulose 7-phosphate + D-Glyceraldehyde 3-phosphate. Sedoheptulose 7-phosphate + D-Glyceraldehyde 3-phosphate <=> D-Ribose 5-phosphate + D-Xylulose 5-phosphate (R01641, EC 2.2.1.1). Catalysed by transketolase: tkt (RlegWSM1455_17885), RlegWSM1455_11330, RlegWSM1455_11335.
Step 7: Sedoheptulose 7-phosphate + D-Glyceraldehyde 3-phosphate <=> D-Erythrose 4-phosphate + D-Fructose 6-phosphate (R08575, EC 2.2.1.2). Catalysed by transaldolase: tal (RlegWSM1455_18850).
Step 8: D-Erythrose 4-phosphate + D-Xylulose 5-phosphate <=> D-Fructose 6-phosphate + D-Glyceraldehyde 3-phosphate. D-Fructose 6-phosphate + D-Glyceraldehyde 3-phosphate <=> D-Erythrose 4-phosphate + D-Xylulose 5-phosphate (R01067, EC 2.2.1.1). Catalysed by transketolase: tkt, RlegWSM1455_11330, RlegWSM1455_11335.
Step 9: D-Fructose 6-phosphate <=> alpha-D-Glucose 6-phosphate. alpha-D-Glucose 6-phosphate <=> D-Fructose 6-phosphate (R13199, EC 5.3.1.9). Catalysed by glucose-6-phosphate isomerase: pgi (RlegWSM1455_00695).
Step 10: alpha-D-Glucose 6-phosphate <=> beta-D-Glucose 6-phosphate (R02739, EC 5.3.1.9). Catalysed by glucose-6-phosphate isomerase: pgi.

Entner-Doudoroff pathway, glucose-6P => glyceraldehyde-3P + pyruvate (module M00008, complete in this genome):
Step 1: beta-D-Glucose 6-phosphate => D-Glucono-1,5-lactone 6-phosphate. Reaction R02736 (zwf), as in step 1 of module M00004.
Step 2: D-Glucono-1,5-lactone 6-phosphate => 6-Phospho-D-gluconate. Reaction R02035 (pgl), as in step 2 of module M00004.
Step 3: 6-Phospho-D-gluconate => 2-Dehydro-3-deoxy-6-phospho-D-gluconate. 6-Phospho-D-gluconate <=> 2-Dehydro-3-deoxy-6-phospho-D-gluconate + H2O (R02036, EC 4.2.1.12). Catalysed by phosphogluconate dehydratase: edd (RlegWSM1455_01870).
Step 4: 2-Dehydro-3-deoxy-6-phospho-D-gluconate <=> D-Glyceraldehyde 3-phosphate + Pyruvate (R05605, EC 4.1.2.14). Catalysed by 2-dehydro-3-deoxyphosphogluconate aldolase / (4S)-4-hydroxy-2-oxoglutarate aldolase: RlegWSM1455_18675.

Further reactions:
D-Fructose 1,6-bisphosphate <=> D-Glyceraldehyde 3-phosphate. D-Fructose 1,6-bisphosphate <=> Glycerone phosphate + D-Glyceraldehyde 3-phosphate (R01068, EC 4.1.2.13). Catalysed by fructose-bisphosphate aldolase, class I: RlegWSM1455_17915; fructose-bisphosphate aldolase, class II: fba (RlegWSM1455_24460); fructose-bisphosphate aldolase, class I: RlegWSM1455_24055.
D-Ribose 5-phosphate <=> 5-Phospho-alpha-D-ribose 1-diphosphate. ATP + D-Ribose 5-phosphate <=> AMP + 5-Phospho-alpha-D-ribose 1-diphosphate (R01049, EC 2.7.6.1). Catalysed by ribose-phosphate pyrophosphokinase: RlegWSM1455_15200.
2-Dehydro-3-deoxy-D-gluconate => 2-Dehydro-3-deoxy-6-phospho-D-gluconate. ATP + 2-Dehydro-3-deoxy-D-gluconate <=> ADP + 2-Dehydro-3-deoxy-6-phospho-D-gluconate (R01541, EC 2.7.1.45). Catalysed by 2-dehydro-3-deoxygluconokinase: RlegWSM1455_15610.
D-Xylulose 5-phosphate => D-Glyceraldehyde 3-phosphate. D-Xylulose 5-phosphate + Orthophosphate <=> Acetyl phosphate + D-Glyceraldehyde 3-phosphate + H2O (R01621, EC 4.1.2.9). Catalysed by xylulose-5-phosphate/fructose-6-phosphate phosphoketolase: RlegWSM1455_17570.
D-Fructose 6-phosphate <=> D-Fructose 1,6-bisphosphate. Diphosphate + D-Fructose 6-phosphate <=> Orthophosphate + D-Fructose 1,6-bisphosphate (R00764, EC 2.7.1.90). Catalysed by diphosphate-dependent phosphofructokinase: RlegWSM1455_14450.
alpha-D-Glucose 6-phosphate <=> beta-D-Fructose 6-phosphate (R02740, EC 5.3.1.9). Catalysed by glucose-6-phosphate isomerase: pgi.
D-Gluconic acid => 6-Phospho-D-gluconate. ATP + D-Gluconic acid <=> ADP + 6-Phospho-D-gluconate (R01737, EC 2.7.1.12). Catalysed by gluconokinase: RlegWSM1455_29640, RlegWSM1455_33880, RlegWSM1455_02060.
D-Glycerate => 2-Phospho-D-glycerate. D-Glycerate + ATP <=> 2-Phospho-D-glycerate + ADP (R08572, EC 2.7.1.165). Catalysed by glycerate 2-kinase: RlegWSM1455_08175.
D-Glucono-1,5-lactone => D-Gluconic acid. D-Glucono-1,5-lactone + H2O <=> D-Gluconic acid (R01519, EC 3.1.1.17). Catalysed by gluconolactonase: RlegWSM1455_19040, RlegWSM1455_25110, RlegWSM1455_33855.
D-Ribose <=> D-Ribose 5-phosphate. ATP + D-Ribose <=> ADP + D-Ribose 5-phosphate (R01051, EC 2.7.1.15). Catalysed by ribokinase: RlegWSM1455_32445, RlegWSM1455_00280, rbsK (RlegWSM1455_11480).
alpha-D-Ribose 1-phosphate <=> D-Ribose 5-phosphate (R01057, EC 5.4.2.2, 5.4.2.7). Catalysed by phosphoglucomutase: RlegWSM1455_18455; phosphopentomutase: RlegWSM1455_22690.
2-Deoxy-D-ribose 1-phosphate <=> 2-Deoxy-D-ribose 5-phosphate (R02749, EC 5.4.2.7). Catalysed by phosphopentomutase: RlegWSM1455_22690.
2-Deoxy-D-ribose 5-phosphate <=> D-Glyceraldehyde 3-phosphate. 2-Deoxy-D-ribose 5-phosphate <=> D-Glyceraldehyde 3-phosphate + Acetaldehyde (R01066, EC 4.1.2.4). Catalysed by deoxyribose-phosphate aldolase: deoC (RlegWSM1455_22665), deoC (RlegWSM1455_11465).
Deoxyribose <=> 2-Deoxy-D-ribose 5-phosphate. 2-Deoxy-D-ribose 5-phosphate + ADP <=> Deoxyribose + ATP (R02750, EC 2.7.1.15). Catalysed by ribokinase: RlegWSM1455_32445, RlegWSM1455_00280, rbsK.
D-Glucose => D-Glucono-1,5-lactone. D-Glucose + Ubiquinone <=> D-Glucono-1,5-lactone + Ubiquinol (R06620, EC 1.1.5.2). Catalysed by quinoprotein glucose dehydrogenase: RlegWSM1455_04965.
D-Ribose 1,5-bisphosphate => 5-Phospho-alpha-D-ribose 1-diphosphate. D-Ribose 1,5-bisphosphate + ATP <=> 5-Phospho-alpha-D-ribose 1-diphosphate + ADP (R06836, EC 2.7.4.23). Catalysed by ribose 1,5-bisphosphokinase: phnN (RlegWSM1455_22470).

Compounds on the reference map, across all species:
Pyruvate; D-Glucose; D-Fructose 6-phosphate; D-Ribose 5-phosphate; D-Glyceraldehyde 3-phosphate; 5-Phospho-alpha-D-ribose 1-diphosphate; D-Ribose; 3-Phospho-D-glycerate; D-Glucono-1,5-lactone; D-Ribulose 5-phosphate; 2-Dehydro-3-deoxy-D-gluconate; beta-D-Glucose; D-Xylulose 5-phosphate; D-Gluconic acid; D-Glycerate; D-Erythrose 4-phosphate; 6-Phospho-D-gluconate; D-Fructose 1,6-bisphosphate; D-Glyceraldehyde; alpha-D-Ribose 1-phosphate; 2-Phospho-D-glycerate; alpha-D-Glucose 6-phosphate; 2-Deoxy-D-ribose 1-phosphate; 2-Deoxy-D-ribose 5-phosphate; D-Ribose 1,5-bisphosphate; beta-D-Glucose 6-phosphate; D-Ribulose 1,5-bisphosphate; 6-Phospho-2-dehydro-D-gluconate; D-Glucono-1,5-lactone 6-phosphate; Deoxyribose; Sedoheptulose; 2-Amino-2-deoxy-D-gluconate; 2-Dehydro-3-deoxy-6-phospho-D-gluconate; Sedoheptulose 7-phosphate; D-arabino-Hex-3-ulose 6-phosphate; 2-Keto-D-gluconic acid; D-Glucosaminate-6-phosphate

Modules complete in this genome:
Glucuronate degradation, glucuronate => pyruvate + glyceraldehyde-3P (M00061)
Pentose phosphate pathway (Pentose phosphate cycle) (M00004)
PRPP biosynthesis, ribose-5P => PRPP (M00005)
Pentose phosphate pathway, oxidative phase, glucose-6P => ribulose-5P (M00006)
Pentose phosphate pathway, non-oxidative phase, fructose-6P => ribose-5P (M00007)
Entner-Doudoroff pathway, glucose-6P => glyceraldehyde-3P + pyruvate (M00008)

Related pathways:
Glycolysis / Gluconeogenesis; Pentose and glucuronate interconversions; Galactose metabolism; Purine metabolism; Pyrimidine metabolism; Histidine metabolism; Glyoxylate and dicarboxylate metabolism; Vitamin B6 metabolism
